One subsystem of EMBL GEMs Spiroplasma mirum ATCC 29335 SMCA, a genome-scale metabolic model of Spiroplasma mirum ATCC 29335 SMCA: 3 reactions and 3 genes.
The model file names no subsystems; reactions are grouped by the subsystem or pathway that their identifiers have in BiGG, VMH, KEGG or MetaCyc, so a group may be only a fragment of its pathway.

reaction | equation | compartment | EC | gene rule | PMID
Adenylate kinase (Inorganic triphosphate) | AMP + Inorganic triphosphate <=> ADP + Diphosphate | cytosol | 2.7.4.3 | WP_025317110.1 | -
CTP synthase  NH3 | ATP + Ammonium + UTP => ADP + CTP + 2 H+ + Phosphate | cytosol | 6.3.4.2 | WP_025317039.1 | -
5-Methylcytosine aminohydrolase | H+ + H2O + 5-Methylcytosine <=> Ammonium + Thymine | cytosol | 3.5.4.1 | WP_025316850.1 | -

Genes: WP_025317110.1, WP_025317039.1, WP_025316850.1

Subsystem: Nucleotide Metabolism